Photosystem I in Kangiella koreensis DSM 16069

Genome GCF_000024085.1 (Gammaproteobacteria); 1 of 17 orthologous groups present.

- Ycf37, Photosystem I assembly protein Ycf37, contains TPR repeats (COG5714): KKOR_RS08000 (WP_015780614.1, 607 aa)
Not found in this genome: PsaA (COG5701), PsaB (COG5702), PsaC (COG5703), PsaD (COG5704), PsaE (COG5705), PsaF (COG5706), PsaI (COG5707), PsaJ (COG5708), PsaK (COG5709), PsaL (COG5710), PsaM (COG5711), Ycf4 (COG5712), Ycf3 (COG5713), Ycf33 (COG5715), LHCA5 (COG5743), PsaX (COG5745)
